Organism: Triticum turgidum
Source: MapMan bin assignment (PLAZA 5.0)

Genes assigned to this bin (4):
TRITD1Av1G031150, TRITD1Bv1G040070, TRITD5Av1G138890, TRITD5Bv1G118830

MapMan bin: Protein homeostasis > ubiquitin-proteasome system > ubiquitin-fold protein conjugation > ubiquitin conjugation (ubiquitylation) > ubiquitin-ligase E3 activities > RING-domain E3 ligase activities > E3 ubiquitin ligase (PIR)
Identifier: 19.2.2.1.4.3.7
Parent bin: Protein homeostasis > ubiquitin-proteasome system > ubiquitin-fold protein conjugation > ubiquitin conjugation (ubiquitylation) > ubiquitin-ligase E3 activities > RING-domain E3 ligase activities
